AMP biosynthesis via salvage pathway in Pseudomonas jessenii

Class: Purine metabolism. Proteins placed by automatic annotation (unreviewed entries).

Sub-pathway: AMP from ADP
Step 1 of 1: adenylate kinase (EC 2.7.4.3). Genes: adk (SAMN04490187_2065, A0A231GJA5), adk (FHG55_22315, A0A5C4KV29)
  AMP + ATP = 2 ADP [RHEA:12973]

Sub-pathway: AMP from adenine
Step 1 of 1: adenine phosphoribosyltransferase (EC 2.4.2.7). Genes: apt (SAMN04490187_2835, A0A231GNK9), apt (FHG55_25805, A0A5C4KQI6)
  AMP + diphosphate = 5-phospho-alpha-D-ribose 1-diphosphate + adenine [RHEA:16609]
